Sulfur metabolism in Anaerobacillus macyae DSM 16346
Subsystem of AGORA2 Anaerobacillus macyae DSM 16346, a genome-scale metabolic model of Anaerobacillus macyae DSM 16346, version 2.01. It holds 3 reactions and 9 genes.

1. sulfite reductase (NADPH2) (SULR), EC 1.8.2.2
   3 H2O + Hydrogen sulfide + 3 NADP+ <-> 5 H+ + 3 NADPH + Sulfite  (cytosol)
   Genes: AB986_RS07680 and AB986_RS07675
   MetaNetX MNXR84247

2. AMP,sulfite:thioredoxin-disulfide oxidoreductase(adenosine-5-phosphosulfate-forming) (PAAMOR), EC 1.8.4.10
   H2O + Phosphoadenosine phosphosulfate + Reduced thioredoxin -> AMP + 2 H+ + phosphate + Sulfite + Oxidized thioredoxin  (cytosol)
   Genes: AB986_RS00135 and AB986_RS00135
   MetaNetX MNXR81713

3. Thioredoxin reductase (EC 1.8.1.9) (TRDRr)
   H+ + NADPH + Oxidized thioredoxin <-> NADP+ + Reduced thioredoxin  (cytosol)
   Genes: AB986_RS02430 or AB986_RS02045 or AB986_RS09185 or AB986_RS15015 or AB986_RS04225 or AB986_RS13945
   MetaNetX MNXR84310

Genes: AB986_RS00135, AB986_RS07680, AB986_RS07675, AB986_RS02430, AB986_RS02045, AB986_RS09185, AB986_RS15015, AB986_RS04225, AB986_RS13945